Organism: Rattus norvegicus (translated from human by orthology)

Regulation collected from pathway and interaction resources:
- A0A0G2JSI8 regulates transcription of [this gene product] [HTRIdb; PMID 20610535]
- E2f4 regulates transcription of [this gene product] [HTRIdb; PMID 17531812]
- Foxp3 regulates transcription of [this gene product] [HTRIdb; PMID 20554955]
- Binding partners, no direction known: A6HW35 [HINT, SPIKE; PMID 17353931, 33961781, 17145710]; A6K033 [HPRD, SPIKE; PMID 16169070, 17145710]; Echs1 [HPRD, SPIKE; PMID 16169070]

Target: Zng1
Identifier: Q99MB4
Protein name: Zinc-regulated GTPase metalloprotein activator 1